Organism: Arabidopsis lyrata
Source: AlyrataCyc enzyme list, placed on PMN pathways by enzyme name (computationally predicted pathway/genome database)

Reaction steps:
1. glycerone phosphate + NADH + H+ => sn-glycerol 3-phosphate + NAD+ (EC 1.1.1.8)
   enzyme: glycerol 3-phosphate dehydrogenase, encoded by AL7G49190, AL3G19050, AL4G38560, AL4G39640
   enzyme: Glycerol-3-phosphate dehydrogenase, encoded by AL491U10020, AL3G21700
   follows step 2
2. an electron-transfer quinone + sn-glycerol 3-phosphate [in] => an electron-transfer quinol + glycerone phosphate [in] (EC 1.1.5.3; location: inner membrane (sensu Gram-negative Bacteria))
   no enzyme is linked to this step in the database

Genes (6): AL7G49190, AL491U10020, AL3G19050, AL3G21700, AL4G38560, AL4G39640

Pathway name: glycerol-3-phosphate shuttle

Identifier: PWY-6118
Synonyms: G3P shuttle; glycerol-3-P shuttle
Pathway class: Other
Linked pathways: glycerone phosphate -> glycolysis I (from glucose 6-phosphate)
Evidence in the reference record: computational, experimental
References: PMID 2719977

Summary (from the reference record of this pathway):
The rates of oxidation and reduction of NAD and NADH must be balanced for the continuation of both catabolism and anabolism. NADH, produced in the cytosol during glycolysis, need to be oxidized to NAD+. The net NADH oxidation process in the cell occurs primarily via mitochondrial respiration. However, NADH cannot traverse the inner mitochondrial membrane [PMID 16661409]. Therefore, cytosolic reducing equivalents must be transferred to the mitochondria through metabolite shuttles that operate between the two compartments. One such shuttle is the glycerol-3-phosphate shuttle (G3P shuttle). This shuttle involves the combined actions of a cytoplasmic glycerol-3-phosphate dehydrogenase (NAD+) (EC 1.1.1.8) and a FAD-dependent mitochondrial glycerol-3-phosphate dehydrogenase (EC 1.1.5.3). The cytosolic enzyme consumes NADH during the conversion of dihydroxyacetone phosphate to sn-glycerol-3-phosphate, which can pass through the permeable mitochondrial outer membrane. sn-glycerol-3-phosphate is then reoxidized to dihydroxyacetone phosphate at the outer surface of the inner mitochondrial membrane by the mitochondrial FAD-dependent enzyme, which donates the electrons to the mitochondrial quinone pool. The dihydroxyacetone phosphate is subsequently channeled back to the cytosol. The shuttle operates in yeast, animals and plants [PMID 16415206].
